A KEGG organism pathway
Organism: Marilutibacter alkalisoli (Prokaryotes > Bacteria > other Gammaproteobacteria > Marilutibacter)
Projected from a reference pathway through KEGG orthologs, so not all of it need apply to this organism.

Genes:
- FKV23_08965: phospholipase

This pathway is Ether lipid metabolism - Marilutibacter alkalisoli.
KEGG pathway lyj00565
Class: Metabolism > Lipid metabolism
